One subsystem of 698961.3 (emmamglass/bacterialvaginosis_interactions), a genome-scale metabolic model of Gardnerella bretellae: 10 reactions and 11 genes.
The model file names no subsystems; reactions are grouped by the subsystem or pathway that their identifiers have in BiGG, VMH, KEGG or MetaCyc, so a group may be only a fragment of its pathway.
The model names genes by KEGG entries, such as gva:HMPREF0424_0680. These are probably homologs, not this organism's own genes.

- NAD + ATP <-> NADP + ADP + H+ in the cytosol. Rxnbwi-19.X (EC 2.7.1.23), encoded by gva:HMPREF0424_0680.
- Nicotinamide ribonucleotide + H2O <-> NH3 + Nicotinate ribonucleotide in the cytosol. Nicotinamide-D-ribonucleotide amidohydrolase (EC 3.5.1.42), encoded by gva:HMPREF0424_1022.
- PPi + Nicotinate ribonucleotide <-> PRPP + Niacin in the cytosol. Nicotinate Phosphoribosyltransferase (EC 2.4.2.11), encoded by gva:HMPREF0424_0330 or aaxa:NCTC10138_01451.
- H2O + Nicotinamide <-> NH3 + Niacin in the cytosol. Nicotinamidase (EC 3.5.1.19, 3.5.1.4), encoded by tep:TepRe1_1603.
- ATP + Nicotinate ribonucleotide -> PPi + Deamido-NAD in the cytosol. Atp:Nicotinamide-Nucleotide Adenylyltransferase, Nucleus (EC 2.7.7.1, 2.7.7.18), encoded by gva:HMPREF0424_1016.
- Deamido-NAD + H2O + ATP + L-Glutamine -> NAD + PPi + AMP + L-Glutamate + 2 H+ in the cytosol. Nad(+) Synthase (Glutamine-Hydrolysing) (EC 6.3.5.1), encoded by gva:HMPREF0424_0887.
- H2O + Nicotinate ribonucleotide -> Nicotinate D-ribonucleoside + Phosphate in the cytosol. Nicotinate D-ribonucleotide phosphohydrolase (EC 3.1.3.5), encoded by bana:BARAN1_0251.
- ATP + Nicotinamide ribonucleotide <-> NAD + PPi in the cytosol. Atp:Nicotinamide-Nucleotide Adenylyltransferase, Nucleus (EC 2.7.7.1, 2.7.7.18), encoded by gva:HMPREF0424_1016.
- H2O + Nicotinamide ribonucleotide <-> Phosphate + N-Ribosylnicotinamide in the cytosol. Nicotinamide ribonucleotide phosphohydrolase (EC 3.1.3.5), encoded by bana:BARAN1_0251.
- N-Ribosylnicotinamide + H2O -> Nicotinamide + beta-D-Ribofuranose + H+ in the cytosol. N-ribosylnicotinamide ribohydrolase (EC 3.2.2.-, 3.2.2.1), encoded by gva:HMPREF0424_1044 or gva:HMPREF0424_0577 or gvg:HMPREF0421_21146.

Genes: gva:HMPREF0424_0330, aaxa:NCTC10138_01451, gva:HMPREF0424_0680, gva:HMPREF0424_0887, gva:HMPREF0424_1044, gva:HMPREF0424_0577, gvg:HMPREF0421_21146, gva:HMPREF0424_1022, gva:HMPREF0424_1016, tep:TepRe1_1603, bana:BARAN1_0251

Subsystem: Nicotinate and nicotinamide metabolism